7,8-dihydroneopterin triphosphate biosynthesis in Deinococcus marmoris

Class: Cofactor biosynthesis. Proteins placed by automatic annotation (unreviewed entries).

Sub-pathway: 7,8-dihydroneopterin triphosphate from GTP
Step 1 of 1: GTP cyclohydrolase I (EC 3.5.4.16). Genes: folE (BOO71_0008920, A0A1U7NWU3)
  GTP + H2O = 7,8-dihydroneopterin 3'-triphosphate + formate + H(+) [RHEA:17473]
